AGORA2 Lachnoanaerobaculum orale DSM 24553: Plant polysaccharide degradation
Organism: Lachnoanaerobaculum orale DSM 24553
5 reactions and 5 genes.
Reactions are grouped by the subsystem they have in other AGORA2 strains.

1. a-galactosidase (stachyose), EC 3.2.1.22
   Water + Stachyose <=> D-Galactose + Raffinose  (cytoplasm)
   Genes: Lachnoanaerobaculum_orale_DSM_24553__.RAST.CDS.651
   MetaNetX MNXR35877

2. Raffinose galactohydrolase, EC 3.2.1.22
   Water + Raffinose => D-Galactose + Sucrose  (cytoplasm)
   Genes: Lachnoanaerobaculum_orale_DSM_24553__.RAST.CDS.651
   MetaNetX MNXR32322

3. sucrose hydrolyzing enzyme, EC 3.2.1.26
   Water + Sucrose => D-Fructose + D-glucose  (cytoplasm)
   Genes: Lachnoanaerobaculum_orale_DSM_24553__.RAST.CDS.80
   MetaNetX MNXR93687

4. raffinose hydrolyzing enzyme, EC 3.2.1.26
   Water + Raffinose => D-Fructose + Melibiose  (cytoplasm)
   Genes: Lachnoanaerobaculum_orale_DSM_24553__.RAST.CDS.2465 or Lachnoanaerobaculum_orale_DSM_24553__.RAST.CDS.2542 or Lachnoanaerobaculum_orale_DSM_24553__.RAST.CDS.1083
   MetaNetX MNXR84097

5. a-galactosidase (melibiose), EC 3.2.1.22
   Water + Melibiose => D-Galactose + D-glucose  (cytoplasm)
   Genes: Lachnoanaerobaculum_orale_DSM_24553__.RAST.CDS.651
   MetaNetX MNXR93706

Genes: Lachnoanaerobaculum_orale_DSM_24553__.RAST.CDS.651, Lachnoanaerobaculum_orale_DSM_24553__.RAST.CDS.2465, Lachnoanaerobaculum_orale_DSM_24553__.RAST.CDS.2542, Lachnoanaerobaculum_orale_DSM_24553__.RAST.CDS.1083, Lachnoanaerobaculum_orale_DSM_24553__.RAST.CDS.80